Target: Cyth4
Organism: Rattus norvegicus (translated from human by orthology)
Identifier: A0A0G2K0A0

Regulation collected from pathway and interaction resources:
- Signalling regulators without a cited paper, each activates Cyth4: A6K2B2, Gna12, Gna13, Gnb1 [Wang]
- A0A0G2JSI8 regulates transcription of Cyth4 [HTRIdb; PMID 20610535]
- Foxp3 regulates transcription of Cyth4 [HTRIdb; PMID 20554955]
- Binding partners, no direction known: A6KP84 [HINT, IntAct; PMID 33961781, 32296183]; Ipcef1 [HINT, IntAct, Lit-BM-17; PMID 12920129, 33961781, 32296183]